One subsystem of EMBL GEMs Providencia heimbachae P12672, a genome-scale metabolic model of Providencia heimbachae P12672: 50 reactions and 73 genes.
The model file names no subsystems; reactions are grouped by the subsystem or pathway that their identifiers have in BiGG, VMH, KEGG or MetaCyc, so a group may be only a fragment of its pathway.

1. ATP synthase (four protons for one ATP) (periplasm), EC 3.6.3.14
   ADP [cytosol] + Phosphate [cytosol] + 4 H+ [periplasm] => ATP [cytosol] + 3 H+ [cytosol] + H2O [cytosol]
   Genes: (WP_004393045.1 and WP_068437810.1 and WP_068437813.1 and WP_068437815.1 and WP_068437817.1 and WP_068437820.1 and WP_068437822.1 and WP_068437825.1) or (WP_004393045.1 and WP_068437807.1 and WP_068437810.1 and WP_068437813.1 and WP_068437815.1 and WP_068437817.1 and WP_068437820.1 and WP_068437822.1 and WP_068437825.1)

2. Calcium transport via ABC system, EC 3.6.3.8
   ATP [cytosol] + H2O [cytosol] + Calcium [extracellular space] => ADP [cytosol] + Calcium [cytosol] + H+ [cytosol] + Phosphate [cytosol]

3. Cytochrome oxidase bd (ubiquinol-8: 2 protons)
   2 H+ [cytosol] + 0.5 O2 [cytosol] + Ubiquinol-8 [cytosol] => H2O [cytosol] + Ubiquinone-8 [cytosol] + 2 H+ [extracellular space]
   Genes: WP_068441565.1 and WP_068441568.1

4. Cytochrome oxidase bd (ubiquinol-8: 2 protons) (periplasm)
   2 H+ [cytosol] + 0.5 O2 [cytosol] + Ubiquinol-8 [cytosol] => H2O [cytosol] + Ubiquinone-8 [cytosol] + 2 H+ [periplasm]
   Genes: (WP_068441565.1 and WP_068441568.1) or (WP_068443334.1 and WP_068443342.1)

5. Cytochrome oxidase bo3 (ubiquinol-8: 2.5 protons)
   2.5 H+ [cytosol] + 0.5 O2 [cytosol] + Ubiquinol-8 [cytosol] => H2O [cytosol] + Ubiquinone-8 [cytosol] + 2.5 H+ [extracellular space]
   Genes: WP_068439322.1 and WP_068439324.1 and WP_068439326.1 and WP_068439328.1

6. Cytochrome oxidase bo3 (ubiquinol-8: 4 protons) (periplasm)
   4 H+ [cytosol] + 0.5 O2 [cytosol] + Ubiquinol-8 [cytosol] => H2O [cytosol] + Ubiquinone-8 [cytosol] + 4 H+ [periplasm]
   Genes: WP_068439322.1 and WP_068439324.1 and WP_068439326.1 and WP_068439328.1

7. Formate dehydrogenase (quinone-8: 2 protons), EC 1.2.2.1
   Formate [cytosol] + 3 H+ [cytosol] + Ubiquinone-8 [cytosol] => CO2 [cytosol] + Ubiquinol-8 [cytosol] + 2 H+ [extracellular space]
   Genes: WP_082787569.1 or (WP_068437957.1 and WP_068438799.1 and WP_073889927.1) or (WP_068442434.1 and WP_068442436.1 and WP_073889927.1)

8. Formate dehydrogenase (quinone-8) (periplasm)
   2 H+ [cytosol] + Ubiquinone-8 [cytosol] + Formate [periplasm] => Ubiquinol-8 [cytosol] + CO2 [periplasm] + H+ [periplasm]
   Genes: (WP_068437951.1 and WP_068437957.1) or (WP_068437957.1 and WP_073889927.1) or (WP_068437948.1 and WP_068437957.1 and WP_068438799.1) or (WP_068437957.1 and WP_068438799.1 and WP_068442433.1) or (WP_068437957.1 and WP_068438799.1 and WP_073889927.1) or (WP_068442428.1 and WP_068442434.1 and WP_068442436.1) or (WP_068442433.1 and WP_068442434.1 and WP_068442436.1) or (WP_068442434.1 and WP_068442436.1 and WP_073889927.1)

9. Formate dehydrogenase (quinone-8) (periplasm), EC 1.2.2.1
   2 H+ [cytosol] + Ubiquinone-8 [cytosol] + Formate [periplasm] => CO2 [cytosol] + Ubiquinol-8 [cytosol] + H+ [periplasm]
   Genes: (WP_068437948.1 and WP_068437951.1 and WP_068437957.1) or (WP_068437957.1 and WP_068438799.1 and WP_073889927.1) or (WP_068442433.1 and WP_068442434.1 and WP_068442436.1) or (WP_068442434.1 and WP_068442436.1 and WP_073889927.1)

10. Glycerol-3-phosphate dehydrogenase (ubiquinone-8)
   Glycerol 3-phosphate + Ubiquinone-8 => Dihydroxyacetone phosphate + Ubiquinol-8  (cytosol)
   Genes: WP_068438712.1 or (WP_068440646.1 and WP_068440649.1)

11. Glycerol-3-phosphate dehydrogenase (demethylmenaquinone-8), EC 1.1.99.5
   2-Demethylmenaquinone 8 + Glycerol 3-phosphate => 2-Demethylmenaquinol 8 + Dihydroxyacetone phosphate  (cytosol)
   Genes: WP_068440646.1 and WP_068440649.1

12. Hydrogenase (ubiquinone-8: 2 protons)
   2 H+ [cytosol] + H2 [cytosol] + Ubiquinone-8 [cytosol] => Ubiquinol-8 [cytosol] + 2 H+ [extracellular space]
   Genes: WP_068440982.1 and WP_068440992.1

13. Hydrogenase (ubiquinone-8: 2 protons) (periplasm)
   2 H+ [cytosol] + H2 [cytosol] + Ubiquinone-8 [cytosol] => Ubiquinol-8 [cytosol] + 2 H+ [periplasm]
   Genes: (WP_068440982.1 and WP_068440992.1) or (WP_068440982.1 and WP_068440984.1 and WP_068440988.1 and WP_068440992.1)

14. Hydrogenase (Demethylmenaquinone-8: 2 protons), EC 1.18.99.1
   2-Demethylmenaquinone 8 [cytosol] + 2 H+ [cytosol] + H2 [cytosol] => 2-Demethylmenaquinol 8 [cytosol] + 2 H+ [extracellular space]
   Genes: WP_068440982.1 and WP_068440992.1

15. Hydrogenase (Demethylmenaquinone-8: 2 protons) (periplasm), EC 1.18.99.1
   2-Demethylmenaquinone 8 [cytosol] + 2 H+ [cytosol] + H2 [cytosol] => 2-Demethylmenaquinol 8 [cytosol] + 2 H+ [periplasm]
   Genes: (WP_068440982.1 and WP_068440992.1) or (WP_068440982.1 and WP_068440984.1 and WP_068440988.1 and WP_068440992.1)

16. D-lactate dehydrogenase
   D-Lactate + Ubiquinone-8 => Pyruvate + Ubiquinol-8  (cytosol)
   Genes: WP_068444700.1

17. Pyruvate oxidase
   H2O + Pyruvate + Ubiquinone-8 => Acetate + CO2 + Ubiquinol-8  (cytosol)
   Genes: WP_068438724.1

18. NADH dehydrogenase (ubiquinone-8 & 3 protons), EC 1.6.5.3
   4 H+ [cytosol] + Nicotinamide adenine dinucleotide - reduced [cytosol] + Ubiquinone-8 [cytosol] => Nicotinamide adenine dinucleotide [cytosol] + Ubiquinol-8 [cytosol] + 3 H+ [extracellular space]
   Genes: WP_068444884.1 and WP_068444885.1 and WP_068444887.1 and WP_068444889.1 and WP_068444891.1 and WP_068444893.1 and WP_068444895.1 and WP_068444899.1 and WP_068444901.1 and WP_068444903.1 and WP_068444905.1 and WP_068444906.1 and WP_082787584.1

19. NADH dehydrogenase (ubiquinone-8 & 3 protons) (periplasm), EC 1.6.5.3
   4 H+ [cytosol] + Nicotinamide adenine dinucleotide - reduced [cytosol] + Ubiquinone-8 [cytosol] => Nicotinamide adenine dinucleotide [cytosol] + Ubiquinol-8 [cytosol] + 3 H+ [periplasm]
   Genes: WP_068444884.1 and WP_068444885.1 and WP_068444887.1 and WP_068444889.1 and WP_068444891.1 and WP_068444893.1 and WP_068444895.1 and WP_068444899.1 and WP_068444901.1 and WP_068444903.1 and WP_068444905.1 and WP_068444906.1 and WP_082787584.1

20. NADH dehydrogenase (demethylmenaquinone-8 & 3 protons) (periplasm), EC 1.6.5.3
   2-Demethylmenaquinone 8 [cytosol] + 4 H+ [cytosol] + Nicotinamide adenine dinucleotide - reduced [cytosol] => 2-Demethylmenaquinol 8 [cytosol] + Nicotinamide adenine dinucleotide [cytosol] + 3 H+ [periplasm]
   Genes: WP_068444884.1 and WP_068444885.1 and WP_068444887.1 and WP_068444889.1 and WP_068444891.1 and WP_068444893.1 and WP_068444895.1 and WP_068444899.1 and WP_068444901.1 and WP_068444903.1 and WP_068444905.1 and WP_068444906.1 and WP_082787584.1

21. NADH dehydrogenase (ubiquinone-8 )
   H+ + Nicotinamide adenine dinucleotide - reduced + Ubiquinone-8 => Nicotinamide adenine dinucleotide + Ubiquinol-8  (cytosol)
   Genes: WP_068444621.1

22. NADH dehydrogenase (demethylmenaquinone-8 & 2.8 protons), EC 1.6.5.3
   2-Demethylmenaquinone 8 [cytosol] + 3.8 H+ [cytosol] + Nicotinamide adenine dinucleotide - reduced [cytosol] => 2-Demethylmenaquinol 8 [cytosol] + Nicotinamide adenine dinucleotide [cytosol] + 2.8 H+ [extracellular space]
   Genes: WP_068444884.1 and WP_068444885.1 and WP_068444887.1 and WP_068444889.1 and WP_068444891.1 and WP_068444893.1 and WP_068444895.1 and WP_068444899.1 and WP_068444901.1 and WP_068444903.1 and WP_068444905.1 and WP_068444906.1 and WP_082787584.1

23. NADH dehydrogenase (demethylmenaquinone-8 & 0 protons)
   2-Demethylmenaquinone 8 + H+ + Nicotinamide adenine dinucleotide - reduced => 2-Demethylmenaquinol 8 + Nicotinamide adenine dinucleotide  (cytosol)
   Genes: WP_068444621.1

24. NADPH Quinone Reductase (Ubiquinone-8)
   H+ + Nicotinamide adenine dinucleotide phosphate - reduced + Ubiquinone-8 => Nicotinamide adenine dinucleotide phosphate + Ubiquinol-8  (cytosol)
   Genes: WP_068437564.1

25. NAD transhydrogenase, EC 1.6.1.3
   Nicotinamide adenine dinucleotide + Nicotinamide adenine dinucleotide phosphate - reduced => Nicotinamide adenine dinucleotide - reduced + Nicotinamide adenine dinucleotide phosphate  (cytosol)
   Genes: WP_068438264.1 or (WP_068443668.1 and WP_068446483.1)

26. Nitrate reductase (Ubiquinol-8)
   2 H+ [cytosol] + Nitrate [cytosol] + Ubiquinol-8 [cytosol] => H2O [cytosol] + Nitrite [cytosol] + Ubiquinone-8 [cytosol] + 2 H+ [extracellular space]
   Genes: WP_068440091.1 and WP_068440094.1 and WP_068440097.1 and WP_068440101.1

27. Nitrate reductase (Ubiquinol-8) (periplasm)
   2 H+ [cytosol] + Nitrate [cytosol] + Ubiquinol-8 [cytosol] => H2O [cytosol] + Nitrite [cytosol] + Ubiquinone-8 [cytosol] + 2 H+ [periplasm]
   Genes: WP_068440091.1 and WP_068440094.1 and WP_068440097.1 and WP_068440101.1

28. QRr
   H+ + Nicotinamide adenine dinucleotide phosphate - reduced + Ubiquinone => Nicotinamide adenine dinucleotide phosphate + Ubiquinol  (cytosol)
   Genes: WP_068446485.1

29. Succinate dehyrdogenase
   Flavin adenine dinucleotide reduced + Ubiquinone-8 => Flavin adenine dinucleotide oxidized + Ubiquinol-8  (cytosol)
   Genes: WP_068441537.1 and WP_068441539.1 and WP_068441542.1 and WP_068441548.1

30. NAD(P) transhydrogenase, EC 1.6.1.1
   Nicotinamide adenine dinucleotide - reduced [cytosol] + Nicotinamide adenine dinucleotide phosphate [cytosol] + 2 H+ [extracellular space] => 2 H+ [cytosol] + Nicotinamide adenine dinucleotide [cytosol] + Nicotinamide adenine dinucleotide phosphate - reduced [cytosol]
   Genes: WP_068443668.1 and WP_068446483.1

31. NAD(P) transhydrogenase (periplasm), EC 1.6.1.1
   Nicotinamide adenine dinucleotide - reduced [cytosol] + Nicotinamide adenine dinucleotide phosphate [cytosol] + 2 H+ [periplasm] => 2 H+ [cytosol] + Nicotinamide adenine dinucleotide [cytosol] + Nicotinamide adenine dinucleotide phosphate - reduced [cytosol]
   Genes: WP_068443668.1 and WP_068446483.1

32. Thioredoxin reductase (NADPH), EC 1.8.1.9
   H+ + Nicotinamide adenine dinucleotide phosphate - reduced + Oxidized thioredoxin => Nicotinamide adenine dinucleotide phosphate + Reduced thioredoxin  (cytosol)
   Genes: WP_068442118.1 or WP_068443707.1 or (WP_068439725.1 and WP_068442118.1) or (WP_068442118.1 and WP_068446120.1)

33. Crotonobetainyl-CoA: carnitine CoA transferase, EC 2.8.3.21
   L-Carnitine + Crotonobetainyl-CoA <=> L-Carnitinyl-CoA + Crotonobetaine  (cytosol)
   Genes: WP_068439301.1

34. Carnityl-CoA dehydratse, EC 4.2.1.149
   L-Carnitinyl-CoA <=> Crotonobetainyl-CoA + H2O  (cytosol)
   Genes: WP_068439305.1

35. Cytochrome oxidase bd (menaquinol-8: 2 protons) (periplasm)
   2 H+ [cytosol] + Menaquinol 8 [cytosol] + 0.5 O2 [cytosol] => H2O [cytosol] + Menaquinone 8 [cytosol] + 2 H+ [periplasm]
   Genes: WP_068441565.1 and WP_068441568.1

36. Formate Dehydrogenase (menaquinone-8: 2 protons), EC 1.2.2.1
   Formate [cytosol] + 3 H+ [cytosol] + Menaquinone 8 [cytosol] => CO2 [cytosol] + Menaquinol 8 [cytosol] + 2 H+ [extracellular space]
   Genes: (WP_068437957.1 and WP_068438799.1 and WP_073889927.1) or (WP_068442434.1 and WP_068442436.1 and WP_073889927.1)

37. Dimethyl sulfoxide reductase (Menaquinol 8) (periplasm)
   Menaquinol 8 [cytosol] + Dimethyl sulfoxide [periplasm] => Menaquinone 8 [cytosol] + Dimethyl sulfide [periplasm] + H2O [periplasm]

38. Formate Dehydrogenase (menaquinone-8) (periplasm)
   2 H+ [cytosol] + Menaquinone 8 [cytosol] + Formate [periplasm] => Menaquinol 8 [cytosol] + CO2 [periplasm] + H+ [periplasm]
   Genes: (WP_068437951.1 and WP_068437957.1) or (WP_068437948.1 and WP_068437957.1 and WP_068438799.1) or (WP_068437957.1 and WP_068438799.1 and WP_068442433.1) or (WP_068437957.1 and WP_068438799.1 and WP_073889927.1) or (WP_068442428.1 and WP_068442434.1 and WP_068442436.1) or (WP_068442433.1 and WP_068442434.1 and WP_068442436.1) or (WP_068442434.1 and WP_068442436.1 and WP_073889927.1)

39. Nitrate reductase (Menaquinol-8)
   2 H+ [cytosol] + Menaquinol 8 [cytosol] + Nitrate [cytosol] => H2O [cytosol] + Menaquinone 8 [cytosol] + Nitrite [cytosol] + 2 H+ [extracellular space]
   Genes: WP_068440091.1 and WP_068440094.1 and WP_068440097.1 and WP_068440101.1

40. Formate Dehydrogenase (menaquinone-8) (periplasm), EC 1.2.2.1
   2 H+ [cytosol] + Menaquinone 8 [cytosol] + Formate [periplasm] => CO2 [cytosol] + Menaquinol 8 [cytosol] + H+ [periplasm]
   Genes: (WP_068437948.1 and WP_068437951.1 and WP_068437957.1) or (WP_068437957.1 and WP_068438799.1 and WP_073889927.1) or (WP_068442433.1 and WP_068442434.1 and WP_068442436.1) or (WP_068442434.1 and WP_068442436.1 and WP_073889927.1)

41. Nitrate reductase (Menaquinol-8) (periplasm)
   2 H+ [cytosol] + Menaquinol 8 [cytosol] + Nitrate [cytosol] => H2O [cytosol] + Menaquinone 8 [cytosol] + Nitrite [cytosol] + 2 H+ [periplasm]
   Genes: WP_068440091.1 and WP_068440094.1 and WP_068440097.1 and WP_068440101.1

42. Glycerol-3-phosphate dehydrogenase (menaquinone-8)
   Glycerol 3-phosphate + Menaquinone 8 => Dihydroxyacetone phosphate + Menaquinol 8  (cytosol)
   Genes: WP_068440646.1 and WP_068440649.1

43. Tetrathionate Dehydrogenase menaquinone 8  periplasm
   Menaquinol 8 [cytosol] + Tetrathionate [periplasm] => Menaquinone 8 [cytosol] + 2 H+ [periplasm] + 2 Thiosulfate [periplasm]

44. Hydrogenase (menaquinone8: 2 protons) (periplasm)
   2 H+ [cytosol] + H2 [cytosol] + Menaquinone 8 [cytosol] => Menaquinol 8 [cytosol] + 2 H+ [periplasm]
   Genes: (WP_068440982.1 and WP_068440992.1) or (WP_068440982.1 and WP_068440984.1 and WP_068440988.1 and WP_068440992.1)

45. Trimethylamine N-oxide reductase (menaquinol 8) (periplasm)
   Menaquinol 8 [cytosol] + H+ [periplasm] + Trimethylamine N-oxide [periplasm] => Menaquinone 8 [cytosol] + H2O [periplasm] + Trimethylamine [periplasm]

46. NADH dehydrogenase (menaquinone-8 & 0 protons)
   H+ + Menaquinone 8 + Nicotinamide adenine dinucleotide - reduced => Menaquinol 8 + Nicotinamide adenine dinucleotide  (cytosol)
   Genes: WP_068444621.1

47. NADH dehydrogenase (menaquinone-8 & 3 protons) (periplasm), EC 1.6.5.3
   4 H+ [cytosol] + Menaquinone 8 [cytosol] + Nicotinamide adenine dinucleotide - reduced [cytosol] => Menaquinol 8 [cytosol] + Nicotinamide adenine dinucleotide [cytosol] + 3 H+ [periplasm]
   Genes: WP_068444884.1 and WP_068444885.1 and WP_068444887.1 and WP_068444889.1 and WP_068444891.1 and WP_068444893.1 and WP_068444895.1 and WP_068444899.1 and WP_068444901.1 and WP_068444903.1 and WP_068444905.1 and WP_068444906.1 and WP_082787584.1

48. NADH dehydrogenase (menaquinone-8 & 2 protons), EC 1.6.5.3
   3 H+ [cytosol] + Menaquinone 8 [cytosol] + Nicotinamide adenine dinucleotide - reduced [cytosol] => Menaquinol 8 [cytosol] + Nicotinamide adenine dinucleotide [cytosol] + 2 H+ [extracellular space]
   Genes: WP_068444884.1 and WP_068444885.1 and WP_068444887.1 and WP_068444889.1 and WP_068444891.1 and WP_068444893.1 and WP_068444895.1 and WP_068444899.1 and WP_068444901.1 and WP_068444903.1 and WP_068444905.1 and WP_068444906.1 and WP_082787584.1

49. Fumarate reductase
   Fumarate + Ubiquinol-8 => Ubiquinone-8 + Succinate  (cytosol)
   Genes: WP_068440623.1 and WP_068440626.1 and WP_068440629.1 and WP_068440631.1

50. Succinate dehydrogenase (irreversible)
   Ubiquinone-8 + Succinate => Fumarate + Ubiquinol-8  (cytosol)
   Genes: WP_068441537.1 and WP_068441539.1 and WP_068441542.1 and WP_068441548.1

Genes: WP_004393045.1, WP_068437810.1, WP_068437813.1, WP_068437815.1, WP_068437817.1, WP_068437820.1, WP_068437822.1, WP_068437825.1, WP_068437807.1, WP_068439301.1, WP_068439305.1, WP_068441565.1, WP_068441568.1, WP_068443334.1, WP_068443342.1, WP_068439322.1, WP_068439324.1, WP_068439326.1, WP_068439328.1, WP_082787569.1, WP_068437957.1, WP_068438799.1, WP_073889927.1, WP_068442434.1, WP_068442436.1, WP_068437951.1, WP_068437948.1, WP_068442433.1, WP_068442428.1, WP_068440623.1, WP_068440626.1, WP_068440629.1, WP_068440631.1, WP_068438712.1, WP_068440646.1, WP_068440649.1, WP_068440982.1, WP_068440992.1, WP_068440984.1, WP_068440988.1, WP_068444700.1, WP_068444621.1, WP_068444884.1, WP_068444885.1, WP_068444887.1, WP_068444889.1, WP_068444891.1, WP_068444893.1, WP_068444895.1, WP_068444899.1, WP_068444901.1, WP_068444903.1, WP_068444905.1, WP_068444906.1, WP_082787584.1, WP_068437564.1, WP_068438264.1, WP_068443668.1, WP_068446483.1, WP_068440091.1, WP_068440094.1, WP_068440097.1, WP_068440101.1, WP_068438724.1, WP_068446485.1, WP_068441537.1, WP_068441539.1, WP_068441542.1, WP_068441548.1, WP_068442118.1, WP_068443707.1, WP_068439725.1, WP_068446120.1

Subsystem: Oxidative Phosphorylation